AMP biosynthesis via de novo pathway in Agrocybe pediades

Class: Purine metabolism. Proteins placed by automatic annotation (unreviewed entries).

Sub-pathway: AMP from IMP
Step 1 of 2: adenylosuccinate synthase (EC 6.3.4.4). Genes: D9613_002502 (A0A8H4VPL6)
  IMP + L-aspartate + GTP = N(6)-(1,2-dicarboxyethyl)-AMP + GDP + phosphate + 2 H(+) [RHEA:15753]
Step 2 of 2: adenylosuccinate lyase (EC 4.3.2.2). Genes: D9613_003617 (A0A8H4VL64)
  N(6)-(1,2-dicarboxyethyl)-AMP = fumarate + AMP [RHEA:16853]
  (2S)-2-[5-amino-1-(5-phospho-beta-D-ribosyl)imidazole-4-carboxamido]succinate = 5-amino-1-(5-phospho-beta-D-ribosyl)imidazole-4-carboxamide + fumarate [RHEA:23920]
